Cell wall biosynthesis in Vibrio splendidus
Subsystem of Vibrio_splendidus_S51_bc46_testmultiplegenomes (TheMEMOLab/SalmonMicrobialGenomeAtlas_SMGA), a genome-scale metabolic model of Vibrio splendidus. It holds 34 reactions and 26 genes.

- N-Acetyl-D-glucosamine(anhydrous)N-Acetylmuramyl-tripeptide + H2O => L-alanine-D-glutamate-meso-2,6-diaminoheptanedioate + N-Acetyl-D-glucosamine(anhydrous)N-Acetylmuramic acid in the cytosol. N-Acetyl-D-glucosamine(anhydrous)N-Acetylmuramyl-tripeptide amidase, encoded by Vibrio_splendidus_S51_bc46__testmultiplegenomes.RAST.CDS.2645 or (Vibrio_splendidus_S51_bc46__testmultiplegenomes.RAST.CDS.209 or Vibrio_splendidus_S51_bc46__testmultiplegenomes.RAST.CDS.287).
- L-alanine-D-glutamate <=> L-alanine-L-glutamate in the cytosol. L-alanyl-gamma-glutamate epimerase (EC 5.1.1.20), encoded by Vibrio_splendidus_S51_bc46__testmultiplegenomes.RAST.CDS.4514.
- applipoprotein + phosphatidylethanolamine (dihexadecanoyl, n-C16:0) <=> 2-Acyl-sn-glycero-3-phosphoethanolamine (n-C16:0) + H+ + Lipoprotein in the cytosol. apolipoprotein N-acyltransferase (phosphatidylethanolamine, periplasm), encoded by Vibrio_splendidus_S51_bc46__testmultiplegenomes.RAST.CDS.729.
- applipoprotein + Phosphatidylglycerol (dihexadecanoyl, n-C16:0) <=> 2-Acyl-sn-glycero-3-phosphoglycerol (n-C16:0) + H+ + Lipoprotein in the cytosol. apolipoprotein N-acyltransferase (phosphatidylglycerol, periplasm), encoded by Vibrio_splendidus_S51_bc46__testmultiplegenomes.RAST.CDS.729.
- 1,6-anhydrous-N-Acetylmuramyl-tripeptide + H2O => L-alanine-D-glutamate-meso-2,6-diaminoheptanedioate + 1,6-anhydrous-N-Acetylmuramate in the cytosol. anhydrous-N-Acetylmuramyl-tripeptide amidase, encoded by Vibrio_splendidus_S51_bc46__testmultiplegenomes.RAST.CDS.2645 or (Vibrio_splendidus_S51_bc46__testmultiplegenomes.RAST.CDS.209 or Vibrio_splendidus_S51_bc46__testmultiplegenomes.RAST.CDS.287).
- 1,6-anhydrous-N-Acetylmuramate + ATP + H2O => N-acetylmuramate 6-phosphate + ADP + H+ in the cytosol. 1,6-anhydrous-N-Acetylmuramate kinase, encoded by Vibrio_splendidus_S51_bc46__testmultiplegenomes.RAST.CDS.550.
- N-acetylmuramate 6-phosphate + H2O => N-acetyl-D-glucosamine 6-phosphate(2-) + D-lactate in the cytosol. N-acetylmuramate 6-phosphate hydrolase (EC 4.2.1.126), encoded by Vibrio_splendidus_S51_bc46__testmultiplegenomes.RAST.CDS.549.
- 1,6-anhydrous-N-Acetylmuramyl-tetrapeptide + H2O => L-alanine-D-glutamate-meso-2,6-diaminoheptanedioate-D-alanine + 1,6-anhydrous-N-Acetylmuramate in the cytosol. anhydrous-N-Acetylmuramyl-tetrapeptide amidase, encoded by Vibrio_splendidus_S51_bc46__testmultiplegenomes.RAST.CDS.2645 or (Vibrio_splendidus_S51_bc46__testmultiplegenomes.RAST.CDS.287 or Vibrio_splendidus_S51_bc46__testmultiplegenomes.RAST.CDS.209).
- L-alanine-D-glutamate-meso-2,6-diaminoheptanedioate-D-alanine + ATP + UDP-N-acetylmuramate => ADP + H+ + phosphate + UDP-N-acetylmuramoyl-L-alanyl-D-gamma-glutamyl-meso-2,6-diaminopimelate-D-alanine in the cytosol. UDP-N-acetylmuramate:L-alanyl-gamma-D-glutamyl-meso-diaminopimelate-D-alanine ligase, encoded by Vibrio_splendidus_S51_bc46__testmultiplegenomes.RAST.CDS.2817.
- Acetyl-CoA + D-Glucosamine 1-phosphate => N-Acetyl-D-glucosamine 1-phosphate + CoA + H+ in the cytosol. glucosamine-1-phosphate N-acetyltransferase (EC 2.3.1.157, 2.3.1.4), encoded by Vibrio_splendidus_S51_bc46__testmultiplegenomes.RAST.CDS.3151 and Vibrio_splendidus_S51_bc46__testmultiplegenomes.RAST.CDS.3151.
- ATP + Ammonium + Undecaprenyl-diphospho-N-acetylmuramoyl-(N-acetylglucosamine)-L-alanyl-D-glutamyl-L-lysyl-D-alanyl-D-alanine => ADP + H+ + phosphate + Undecaprenyl-diphospho-N-acetylmuramoyl-(N-acetylglucosamine)-L-alanyl-D-glutaminyl-L-lysyl-D-alanyl-D-alanine in the cytosol. glutamine synthetase (uaaAgld) (EC 6.3.1.2), encoded by Vibrio_splendidus_S51_bc46__testmultiplegenomes.RAST.CDS.85.
- Glycerol 3-phosphate + fa6coa,Iso-C16:0 CoA Isohexadecanoyl-CoA <=> 1-hexadecanoyl-sn-glycerol 3-phosphate + CoA in the cytosol. Hexadecanoyl(palmitoyl)-glycerol-3-phosphate O-acyltransferase, encoded by Vibrio_splendidus_S51_bc46__testmultiplegenomes.RAST.CDS.3038.
- H2O + two disacharide linked murein units, pentapeptide crosslinked tetrapeptide (A2pm->D-ala) (middle of chain) <=> D-alanine + two disacharide linked murein units, tetrapeptide corsslinked tetrapeptide (A2pm->D-ala) (middle of chain) in the cytosol. murein D,D-carboxypeptidase (murein5px4p) (periplasm), encoded by Vibrio_splendidus_S51_bc46__testmultiplegenomes.RAST.CDS.2594 or Vibrio_splendidus_S51_bc46__testmultiplegenomes.RAST.CDS.719 or Vibrio_splendidus_S51_bc46__testmultiplegenomes.RAST.CDS.3239.
- H2O + two linked disacharide pentapeptide and tetrapeptide murein units (uncrosslinked, middle of chain) <=> D-alanine + two linked disacharide tetrapeptide murein units (uncrosslinked, middle of chain) in the cytosol. murein D,D-carboxypeptidase (murein5p4p) (periplasm), encoded by Vibrio_splendidus_S51_bc46__testmultiplegenomes.RAST.CDS.2594 or Vibrio_splendidus_S51_bc46__testmultiplegenomes.RAST.CDS.3239 or Vibrio_splendidus_S51_bc46__testmultiplegenomes.RAST.CDS.719.
- H2O + three disacharide linked murein units (tetrapeptide crosslinked tetrapeptide (A2pm->D-ala) & tetrapeptide corsslinked tetrapepti... <Preview truncated at 128 characters> <=> three disacharide linked murein units (tetrapeptide crosslinked tetrapeptide (A2pm->D-ala), one uncrosslinked tetrapaptide) (mid... <Preview truncated at 128 characters> in the cytosol. murein D,D-endopeptidase (murein4px4px4p) (periplasm), encoded by Vibrio_splendidus_S51_bc46__testmultiplegenomes.RAST.CDS.719 or Vibrio_splendidus_S51_bc46__testmultiplegenomes.RAST.CDS.3239 or Vibrio_splendidus_S51_bc46__testmultiplegenomes.RAST.CDS.2594.
- D-Glucosamine 1-phosphate <=> D-Glucosamine 6-phosphate in the cytosol. phosphoglucosamine mutase (EC 5.4.2.10), encoded by Vibrio_splendidus_S51_bc46__testmultiplegenomes.RAST.CDS.2587.
- Glycerol 3-phosphate + Stearoyl-CoA (n-C18:0CoA) => 1-octadecanoyl-sn-glycerol 3-phosphate + CoA in the cytosol. Stearoyl-glycerol-3-phosphate O-acyltransferase, encoded by Vibrio_splendidus_S51_bc46__testmultiplegenomes.RAST.CDS.3038.
- Glycerol 3-phosphate + Tetradecanoyl-CoA (n-C14:0CoA) <=> 1-tetradecanoyl-sn-glycerol 3-phosphate + CoA in the cytosol. Tetradecanoyl-CoA(myristoyl)-glycerol-3-phosphate O-acyltransferase, encoded by Vibrio_splendidus_S51_bc46__testmultiplegenomes.RAST.CDS.3038.
- dTDP-4-dehydro-6-deoxy-alpha-D-glucose(2-) => dTDP-4-dehydro-6-deoxy-L-mannose(2-) in the cytosol. DTDP-4-Dehydrorhamnose 3, 5-Epimerase (EC 5.1.3.13), no gene assigned.
- D-Alanyl-D-alanine + ATP + UDP-N-acetylmuramoyl-L-alanyl-gamma-D-glutamyl-L-lysine <=> ADP + H+ + phosphate + UDP-N-acetylmuramoyl-L-alanyl-gamma-D-glutamyl-L-lysyl-D-alanyl-D-alanine in the cytosol. UDP-N-acetylmuramoyl-L-alanyl-D-glutamyl-L-lysine:alanyl-D-alanine, encoded by Vibrio_splendidus_S51_bc46__testmultiplegenomes.RAST.CDS.467.
- UDP-N-acetylmuramoyl-L-alanyl-gamma-D-glutamyl-L-lysyl-D-alanyl-D-alanine + Undecaprenyl phosphate => Undecaprenyl-diphospho-N-acetylmuramoyl-L-alanyl-gamma-D-glutamyl-L-lysyl-D-alanyl-D-alanine + UMP in the cytosol. phospho-N-acetylmuramoyl-pentapeptide-transferase (gamma-glutamate) (EC 2.7.8.13), encoded by Vibrio_splendidus_S51_bc46__testmultiplegenomes.RAST.CDS.468.
- Undecaprenyl-diphospho-N-acetylmuramoyl-L-alanyl-gamma-D-glutamyl-L-lysyl-D-alanyl-D-alanine + UDP-N-acetyl-alpha-D-glucosamine(2-) => H+ + Undecaprenyl-diphospho-N-acetylmuramoyl-(N-acetylglucosamine)-L-alanyl-gamma-D-glutamyl-L-lysyl-D-alanyl-D-alanine + UDP in the cytosol. UDP-N-acetylglucosamine-N-acetylmuramyl-(pentapeptide)pyrophosphoryl-undecaprenol N-acetylglucosamine transferase (EC 2.4.1.227), encoded by Vibrio_splendidus_S51_bc46__testmultiplegenomes.RAST.CDS.471.
- ATP + Ammonium + Undecaprenyl-diphospho-N-acetylmuramoyl-(N-acetylglucosamine)-L-alanyl-gamma-D-glutamyl-L-lysyl-D-alanyl-D-alanine => ADP + H+ + phosphate + Undecaprenyl-diphospho-N-acetylmuramoyl-(N-acetylglucosamine)-L-alanyl-D-isoglutaminyl-L-lysyl-D-alanyl-D-alanine in the cytosol. glutamine synthetase (uaaGgla) (EC 6.3.1.2, 6.3.5.-), encoded by Vibrio_splendidus_S51_bc46__testmultiplegenomes.RAST.CDS.85.
- H+ + NADPH + UDP-N-acetyl-3-O-(1-carboxyvinyl)-D-glucosamine => NADP+ + UDP-N-acetylmuramate in the cytosol. UDP-N-acetylenolpyruvoylglucosamine reductase (EC 1.3.1.98), encoded by Vibrio_splendidus_S51_bc46__testmultiplegenomes.RAST.CDS.3023.
- L-alanine + ATP + UDP-N-acetylmuramate => ADP + H+ + phosphate + UDP-N-acetylmuramoyl-L-alanine in the cytosol. UDP-N-acetylmuramoyl-L-alanine synthetase (EC 6.3.2.8), encoded by Vibrio_splendidus_S51_bc46__testmultiplegenomes.RAST.CDS.472.
- ATP + D-Glutamate + UDP-N-acetylmuramoyl-L-alanine => ADP + H+ + phosphate + UDP-N-acetylmuramoyl-L-alanyl-D-glutamate in the cytosol. UDP-N-acetylmuramoyl-L-alanyl-D-glutamate synthetase (EC 6.3.2.9), encoded by Vibrio_splendidus_S51_bc46__testmultiplegenomes.RAST.CDS.469.
- meso-2,6-Diaminoheptanedioate + ATP + UDP-N-acetylmuramoyl-L-alanyl-D-glutamate => ADP + H+ + phosphate + UDP-N-acetylmuramoyl-L-alanyl-D-gamma-glutamyl-meso-2,6-diaminopimelate in the cytosol. UDP-N-acetylmuramoyl-L-alanyl-D-glutamyl-meso-2,6-diaminopimelate synthetase (EC 6.3.2.13), encoded by Vibrio_splendidus_S51_bc46__testmultiplegenomes.RAST.CDS.466.
- D-Alanyl-D-alanine + ATP + UDP-N-acetylmuramoyl-L-alanyl-D-gamma-glutamyl-meso-2,6-diaminopimelate => ADP + H+ + phosphate + UDP-N-acetylmuramoyl-L-alanyl-D-glutamyl-meso-2,6-diaminopimeloyl-D-alanyl-D-alanine in the cytosol. UDP-N-acetylmuramoyl-L-alanyl-D-glutamyl-meso-2,6-diaminopimeloyl-D-alanyl-D-alanine synthetase (EC 6.3.2.10), encoded by Vibrio_splendidus_S51_bc46__testmultiplegenomes.RAST.CDS.467.
- Undecaprenyl phosphate + UDP-N-acetylmuramoyl-L-alanyl-D-glutamyl-meso-2,6-diaminopimeloyl-D-alanyl-D-alanine => Undecaprenyl-diphospho-N-acetylmuramoyl-L-alanyl-D-glutamyl-meso-2,6-diaminopimeloyl-D-alanyl-D-alanine + UMP in the cytosol. phospho-N-acetylmuramoyl-pentapeptide-transferase (meso-2,6-diaminopimelate) (EC 2.7.8.13), encoded by Vibrio_splendidus_S51_bc46__testmultiplegenomes.RAST.CDS.468.
- UDP-N-acetyl-alpha-D-glucosamine(2-) + Undecaprenyl-diphospho-N-acetylmuramoyl-L-alanyl-D-glutamyl-meso-2,6-diaminopimeloyl-D-alanyl-D-alanine => H+ + Undecaprenyl-diphospho-N-acetylmuramoyl-(N-acetylglucosamine)-L-ala-D-glu-meso-2,6-diaminopimeloyl-D-ala-D-ala + UDP in the cytosol. UDP-N-acetylglucosamine-N-acetylmuramyl-(pentapeptide)pyrophosphoryl-undecaprenol N-acetylglucosamine transferase (EC 2.4.1.227), encoded by Vibrio_splendidus_S51_bc46__testmultiplegenomes.RAST.CDS.471.
- ATP + Ammonium + Undecaprenyl-diphospho-N-acetylmuramoyl-(N-acetylglucosamine)-L-ala-D-glu-meso-2,6-diaminopimeloyl-D-ala-D-ala => ADP + H+ + phosphate + Undecaprenyl-diphospho-N-acetylmuramoyl-(N-acetylglucosamine)-L-alanyl-D-glutaminyl-meso-2,6-diaminopimeloyl-D-alanyl-D-alanine in the cytosol. glutamine synthetase (uaagmda) (EC 6.3.1.2), encoded by Vibrio_splendidus_S51_bc46__testmultiplegenomes.RAST.CDS.85.
- Peptidoglycan polymer (n-1 subunits) + H+ + Undecaprenyl-diphospho-N-acetylmuramoyl-(N-acetylglucosamine)-L-ala-D-glu-meso-2,6-diaminopimeloyl-D-ala-D-ala => Peptidoglycan polymer (n subunits) + CO2 + Undecaprenyl diphosphate in the cytosol. Peptidoglycan subunit synthesis, encoded by Vibrio_splendidus_S51_bc46__testmultiplegenomes.RAST.CDS.2626 or Vibrio_splendidus_S51_bc46__testmultiplegenomes.RAST.CDS.2925.
- H2O + Undecaprenyl diphosphate => H+ + phosphate + Undecaprenyl phosphate in the cytosol. undecaprenyl-diphosphatase, encoded by Vibrio_splendidus_S51_bc46__testmultiplegenomes.RAST.CDS.426.
- 2-Octaprenyl-6-methoxy-1,4-benzoquinone + S-Adenosyl-L-methionine => 2-Octaprenyl-3-methyl-6-methoxy-1,4-benzoquinone + S-Adenosyl-L-homocysteine + H+ in the cytosol. URFGTT (EC 2.1.1.163, 2.1.1.201), encoded by Vibrio_splendidus_S51_bc46__testmultiplegenomes.RAST.CDS.61.